Organism: Phytophthora fragariae. Proteins placed by automatic annotation (unreviewed entries).

Member: tRNA 4-demethylwyosine synthase (AdoMet-dependent) (EC 4.1.3.44). Genes: PF005_g9990 (A0A6A4DX20)
  N(1)-methylguanosine(37) in tRNA(Phe) + pyruvate + S-adenosyl-L-methionine = 4-demethylwyosine(37) in tRNA(Phe) + 5'-deoxyadenosine + L-methionine + CO2 + H2O [RHEA:36347]
Member: tRNA(Phe) 7-[(3-amino-3-carboxypropyl)-4-demethylwyosine(37)-N(4)]-methyltransferase (EC 2.1.1.282); tRNA(Phe) (4-demethylwyosine(37)-C(7)) aminocarboxypropyltransferase (EC 2.5.1.114). Genes: PF005_g22358 (A0A6A3X337)
  4-demethyl-7-[(3S)-3-amino-3-carboxypropyl]wyosine(37) in tRNA(Phe) + S-adenosyl-L-methionine = 7-[(3S)-3-amino-3-carboxypropyl]wyosine(37) in tRNA(Phe) + S-adenosyl-L-homocysteine + H(+) [RHEA:36635]
  4-demethylwyosine(37) in tRNA(Phe) + S-adenosyl-L-methionine = 4-demethyl-7-[(3S)-3-amino-3-carboxypropyl]wyosine(37) in tRNA(Phe) + S-methyl-5'-thioadenosine + H(+) [RHEA:36355]

Pathway: wybutosine-tRNA(Phe) biosynthesis (trna modification) in Phytophthora fragariae.
